MapMan bin: External stimuli response > symbiont > symbiosis signalling pathway > transcription factor (ERN1)
Species: Setaria viridis
Database: MapMan bin assignment (PLAZA 5.0)
Identifier: 26.10.1.7
Parent bin: External stimuli response > symbiont > symbiosis signalling pathway

Genes assigned to this bin (6):
- LOC117835265 (uncharacterized LOC117835265)
- LOC117843252 (ethylene-responsive transcription factor ERN1)
- LOC117846907 (uncharacterized LOC117846907)
- Sevir.2G290500
- Sevir.2G290900
- Sevir.8G133300
